Glycerol degradation via glycerol kinase pathway in Tessaracoccus aquimaris

Class: Polyol metabolism. Proteins placed by automatic annotation (unreviewed entries).

Sub-pathway: sn-glycerol 3-phosphate from glycerol
Step 1 of 1: glycerol kinase (EC 2.7.1.30). Genes: glpK (BW730_15000, A0A1Q2CRC2)
  glycerol + ATP = sn-glycerol 3-phosphate + ADP + H(+) [RHEA:21644]
